Pathway: Taurine and hypotaurine metabolism - Paenibacillus tritici
KEGG pathway ptri00430
Organism: Paenibacillus tritici (Prokaryotes > Bacteria > Bacilli > Paenibacillus)
Derived from the reference map by orthology, which does not show that the pathway is active here.
Class: Metabolism > Metabolism of other amino acids

## Phosphate acetyltransferase-acetate kinase pathway, acetyl-CoA => acetate (module M00579, complete in this genome)
(1) Acetyl-CoA <=> Acetyl phosphate. Acetyl-CoA + Orthophosphate <=> CoA + Acetyl phosphate (R00230, EC 2.3.1.8). Catalysed by putative phosphotransacetylase: KDC22_19130.
(2) Acetyl phosphate <=> Acetate. ATP + Acetate <=> ADP + Acetyl phosphate (R00315, EC 2.7.2.1). Catalysed by acetate kinase: KDC22_20665.

## Further reactions
  Taurine + Pyruvate <=> Sulfoacetaldehyde + L-Alanine (R05652, EC 2.6.1.77). Catalysed by taurine-pyruvate aminotransferase: KDC22_31290.
  L-Alanine <=> Pyruvate. L-Alanine + NAD+ + H2O <=> Pyruvate + Ammonia + NADH + H+ (R00396, EC 1.4.1.1). Catalysed by alanine dehydrogenase: ald (KDC22_01425), ald (KDC22_05950).

## Modules complete in this genome
  Phosphate acetyltransferase-acetate kinase pathway, acetyl-CoA => acetate (M00579)
